Glycosylphosphatidylinositol-anchor biosynthesis in Paramecium tetraurelia

Class: Glycolipid biosynthesis. Proteins placed by automatic annotation (unreviewed entries).

Other members. Genes: GSPATT00028092001 (A0BEU2), GSPATT00029035001 (A0BHI3), GSPATT00029205001 (A0BI02), GSPATT00030989001 (A0BQE3), GSPATT00034663001 (A0C318), GSPATT00006743001 (A0C9H0), GSPATT00036514001 (A0CAB7), GSPATT00007117001 (A0CDN8), GSPATT00009494001 (A0CQS9), GSPATT00001670001 (A0D6G2), GSPATT00014161001 (A0D827), GSPATT00016552001 (A0DFC2), GSPATT00002293001 (A0DGJ7), GSPATT00019956001 (A0DT96), GSPATT00021651001 (A0DZL6), GSPATT00023338001 (A0E4E7), Q2PMF0, Q8WSX4, Q9NB47
